Organism: Methylorubrum extorquens AM1. Proteins placed by automatic annotation (unreviewed entries).

Sub-pathway: glycolate from 2-phosphoglycolate
Step 1 of 1: phosphoglycolate phosphatase (EC 3.1.3.18). Genes: gph (MexAM1_META1p2297, C5AQI4)
  2-phosphoglycolate + H2O = glycolate + phosphate [RHEA:14369]

Pathway: glycolate biosynthesis (organic acid metabolism) in Methylorubrum extorquens AM1.
